Pathway: D-Amino acid metabolism - Gordonia polyisoprenivorans
KEGG pathway gpo00470
Organism: Gordonia polyisoprenivorans (Prokaryotes > Bacteria > Actinomycetota > Gordonia)
The steps and any description are KEGG's general ones. This genome's genes are matched to them by orthology.
Class: Metabolism > Metabolism of other amino acids

[Hydroxyproline degradation, trans-4-hydroxy-L-proline => 2-oxoglutarate (module M00948, partly present)]
Step 1: Hydroxyproline <=> cis-4-Hydroxy-D-proline. Reaction R03296. No gene is listed for this step.
Step 2: cis-4-Hydroxy-D-proline => 1-Pyrroline-4-hydroxy-2-carboxylate. cis-4-Hydroxy-D-proline + Acceptor <=> 1-Pyrroline-4-hydroxy-2-carboxylate + Reduced acceptor (R11428, EC 1.5.99.-). Catalysed by D-hydroxyproline dehydrogenase subunit alpha: GPOL_c08280.
Step 3: 1-Pyrroline-4-hydroxy-2-carboxylate => 2,5-Dioxopentanoate. 1-Pyrroline-4-hydroxy-2-carboxylate + H2O <=> 2,5-Dioxopentanoate + Ammonia (R02280, EC 3.5.4.22). Catalysed by 1-pyrroline-4-hydroxy-2-carboxylate deaminase: GPOL_c08320.
Step 4: 2,5-Dioxopentanoate => 2-Oxoglutarate. 2,5-Dioxopentanoate + NADP+ + H2O <=> 2-Oxoglutarate + NADPH + H+ (R00264, EC 1.2.1.26). Catalysed by 2,5-dioxopentanoate dehydrogenase: GPOL_c46910.

[Further reactions]
- D-Arginine => D-Ornithine. D-Arginine + H2O <=> D-Ornithine + Urea (R02458, EC 3.5.3.10). Catalysed by guanidinobutyrase / D-arginase: gbh (GPOL_c43680).
- L-Alanine <=> D-Alanine (R00401, EC 5.1.1.1). Catalysed by alanine racemase: alr (GPOL_c15910).
- D-Alanine => D-Alanyl-D-alanine. ATP + 2 D-Alanine <=> ADP + Orthophosphate + D-Alanyl-D-alanine (R01150, EC 6.3.2.4). Catalysed by D-alanine-D-alanine ligase: ddl (GPOL_c47350).
- D-Glutamine => D-Glutamate. D-Glutamine + H2O <=> D-Glutamate + Ammonia (R01579, EC 3.5.1.2). Catalysed by glutaminase: glsA (GPOL_c18370); phosphoribosylformylglycinamidine synthase subunit PurQ / glutaminase: purQ (GPOL_c42000).
- D-Glutamate => UDP-N-acetylmuramoyl-L-alanyl-D-glutamate. ATP + UDP-N-acetylmuramoyl-L-alanine + D-Glutamate <=> ADP + Orthophosphate + UDP-N-acetylmuramoyl-L-alanyl-D-glutamate (R02783, EC 6.3.2.9). Catalysed by UDP-N-acetylmuramoylalanine--D-glutamate ligase: murD (GPOL_c27760).
- N-Acetyl-D-glutamate <=> N-Acetyl-L-glutamate (R13097, EC 5.1.1.25). Catalysed by L-Ala-D/L-Glu epimerase / N-acetyl-D-glutamate racemase: catB (GPOL_c38870).
- L-Glutamate <=> D-Glutamate (R00260, EC 5.1.1.3). Catalysed by glutamate racemase: murI (GPOL_c18640).
- L-Proline <=> D-Proline (R01255, EC 5.1.1.4). Catalysed by proline racemase: GPOL_c08330.
- LL-2,6-Diaminoheptanedioate <=> meso-2,6-Diaminoheptanedioate (R02735, EC 5.1.1.7). Catalysed by diaminopimelate epimerase: dapF (GPOL_c21100).
- meso-2,6-Diaminoheptanedioate => L-Lysine. meso-2,6-Diaminoheptanedioate <=> L-Lysine + CO2 (R00451, EC 4.1.1.20). Catalysed by diaminopimelate decarboxylase: lysA (GPOL_c17890).
